Organism: Sodiomyces alkalinus F11. Proteins placed by automatic annotation (unreviewed entries).

Other members. Genes: SODALDRAFT_273694 (A0A3N2PZU8)

Pathway: dTTP biosynthesis (pyrimidine metabolism) in Sodiomyces alkalinus F11.
